MapMan bin: Vesicle trafficking > post-Golgi trafficking > clathrin coated vesicle (CCV) machinery > CCV plasma membrane detachment > dynamin (DRP2)
Species: Calamus simplicifolius
Database: MapMan bin assignment (PLAZA 5.0)
Identifier: 22.3.1.9.1
Parent bin: Vesicle trafficking > post-Golgi trafficking > clathrin coated vesicle (CCV) machinery > CCV plasma membrane detachment

Genes assigned to this bin (3):
- CALSI_Maker00017467
- CALSI_Maker00021011
- CALSI_Maker00022773
